L-leucine biosynthesis in Nocardioides euryhalodurans

Class: Amino-acid biosynthesis. Proteins placed by automatic annotation (unreviewed entries).

Sub-pathway: L-leucine from 3-methyl-2-oxobutanoate
Step 1 of 4: 2-isopropylmalate synthase (EC 2.3.3.13). Genes: leuA (EXE57_04585, A0A4V1BDM3)
  3-methyl-2-oxobutanoate + acetyl-CoA + H2O = (2S)-2-isopropylmalate + CoA + H(+) [RHEA:21524]
Step 2 of 4: 3-isopropylmalate dehydratase (EC 4.2.1.33). Genes: leuD (EXE57_18405, A0A4P7GPJ9), leuC (EXE57_18400, A0A4V1BEB4)
  (2R,3S)-3-isopropylmalate = (2S)-2-isopropylmalate [RHEA:32287]
Step 3 of 4: 3-isopropylmalate dehydrogenase (EC 1.1.1.85). Genes: leuB (EXE57_18245, A0A4P7GP45)
  (2R,3S)-3-isopropylmalate + NAD(+) = 4-methyl-2-oxopentanoate + CO2 + NADH [RHEA:32271]
Step 4 of 4: branched-chain-amino-acid transaminase (EC 2.6.1.42). Genes: EXE57_18265 (A0A4P7GPF4)
  L-valine + 2-oxoglutarate = 3-methyl-2-oxobutanoate + L-glutamate [RHEA:24813]
  L-isoleucine + 2-oxoglutarate = (S)-3-methyl-2-oxopentanoate + L-glutamate [RHEA:24801]
  L-leucine + 2-oxoglutarate = 4-methyl-2-oxopentanoate + L-glutamate [RHEA:18321]
